Purine metabolism in Empedobacter falsenii
Subsystem of 343874.12 (emmamglass/ProbioticsAndWomensHealth), a genome-scale metabolic model of Empedobacter falsenii. It holds 75 reactions and 90 genes.
The model file names no subsystems; reactions are grouped by the subsystem or pathway that their identifiers have in BiGG, VMH, KEGG or MetaCyc, so a group may be only a fragment of its pathway.
Identifiers like efal:FH779_10760 are KEGG genes, often of other species, which seem to stand in for this genome's matching genes.

- Guanine + deoxyribose-1-phosphate => Deoxyguanosine + Phosphate in the cytosol. Deoxyguanosine:orthophosphate ribosyltransferase (EC 2.4.2.1, 2.4.2.4), encoded by efal:FH779_10760.
- H2O + dGTP <=> Deoxyguanosine + H+ + Triphosphate in the cytosol. dGTP triphosphohydrolase (EC 3.1.5.1), encoded by pye:A6J80_15730 or efal:FH779_12860.
- ATP => PPi + cAMP + H+ in the cytosol. Adenylate Cyclase, Nucleus (EC 4.6.1.1), encoded by len:LEP3755_10520 or aalg:AREALGSMS7_02191 or oac:Oscil6304_5106 or emx:FKV68_21460 or oac:Oscil6304_3947 or cyc:PCC7424_5004 or camu:CA2015_3809 or blq:L21SP5_01909 or ter:Tery_3412 or sulr:B649_05835 or seon:BWZ22_11605 or lvn:BWR22_08240 or dfe:Dfer_0962 or lfs:HFV01_24045 or scn:Solca_2394 or arp:NIES39_E02730 or fib:A6C57_02985 or lep:Lepto7376_2715.
- H2O + cAMP => AMP + H+ in the cytosol. Adenosine 3',5'-Phosphate 5'-Nucleotidohydrolase, Nucleus (EC 3.1.4.17, 3.1.4.53), encoded by fsy:FsymDg_3445 or ccoh:SAMEA4530647_0482 or cpi:Cpin_4352 or lcp:LC55x_3264 or hti:HTIA_1441.
- GTP => cGMP + PPi + H+ in the cytosol. Guanylate Cyclase, Nucleus (EC 4.6.1.1, 4.6.1.2), encoded by len:LEP3755_10520 or aalg:AREALGSMS7_02191 or oac:Oscil6304_5106 or emx:FKV68_21460 or oac:Oscil6304_3947 or cyc:PCC7424_5004 or camu:CA2015_3809 or blq:L21SP5_01909 or ter:Tery_3412 or sulr:B649_05835 or seon:BWZ22_11605 or lvn:BWR22_08240 or dfe:Dfer_0962 or lfs:HFV01_24045 or scn:Solca_2394 or arp:NIES39_E02730 or fib:A6C57_02985 or lep:Lepto7376_2715.
- H2O + cGMP <=> H+ + GMP in the cytosol. Guanosine 3',5'-Cyclic Phosphate 5'-Nucleotidohydrolase, Nucleus (EC 3.1.4.17, 3.1.4.35), encoded by cpi:Cpin_4352.
- GMP + H2O <=> Phosphate + Guanosine in the cytosol. 5'-AMP nucleotidase (EC 3.1.3.5), encoded by efal:FH779_03465 or efal:FH779_13570.
- ATP + H+ + GMP <=> ADP + GDP in the cytosol. Guanylate Kinase (EC 2.7.4.8), encoded by efal:FH779_12810.
- H2O + AMP => Phosphate + Adenosine in the cytosol. 5'-Nucleotidase (EC 3.1.3.5), encoded by efal:FH779_03465 or efal:FH779_13570.
- Adenosine + Phosphate <=> Adenine + Ribose 1-phosphate in the cytosol. Purine Nucleoside Phosphorylase (EC 2.4.2.1), encoded by efal:FH779_10760.
- Adenine + deoxyribose-1-phosphate => Deoxyadenosine + Phosphate in the cytosol. Deoxyadenosine:orthophosphate ribosyltransferase (EC 2.4.2.1), encoded by efal:FH779_10760.
- ATP + Deoxyadenosine <=> ADP + H+ + dAMP in the cytosol. ATP:deoxyadenosine 5'-phosphotransferase (EC 2.7.1.76), encoded by efal:FH779_05210.
- dAMP + H2O => Phosphate + Deoxyadenosine in the cytosol. 2'-Deoxyadenosine 5'-monophosphate phosphohydrolase (EC 3.1.3.5), encoded by efal:FH779_03465 or efal:FH779_13570.
- ATP + H+ + dAMP <=> ADP + dADP in the cytosol. Atp:Damp Phosphotransferase (EC 2.7.4.11, 2.7.4.3), encoded by este:HNV03_08730.
- ADP + trdrd <=> dADP + H2O + trdox in the cytosol. 2'-Deoxyadenosine 5'-diphosphate:oxidized-thioredoxin (EC 1.17.4.1), encoded by efal:FH779_04520 or efal:FH779_04515.
- ATP + dADP <=> ADP + dATP in the cytosol. Dadp Phosphotransferase (EC 2.7.4.6), encoded by efal:FH779_01230.
- Phosphoenolpyruvate + H+ + dADP <=> Pyruvate + dATP in the cytosol. dATP:pyruvate 2-O-phosphotransferase (EC 2.7.1.40), encoded by efal:FH779_17280.
- GDP + Phosphoenolpyruvate + H+ <=> Pyruvate + GTP in the cytosol. GTP:pyruvate 2-O-phosphotransferase (EC 2.7.1.40), encoded by efal:FH779_17280.
- Phosphoenolpyruvate + H+ + dGDP <=> Pyruvate + dGTP in the cytosol. dATP:pyruvate O2-phosphotransferase (EC 2.7.1.40), encoded by efal:FH779_17280.
- ATP + dGDP <=> ADP + dGTP in the cytosol. Dgdp Phosphotransferase (EC 2.7.4.6), encoded by efal:FH779_01230.
- H2O + dGTP => PPi + 2 H+ + dGMP in the cytosol. 2'-Deoxyguanosine 5'-triphosphate diphosphohydrolase (EC 3.6.1.-, 3.6.1.19), encoded by efal:FH779_04755 or efal:FH779_12410.
- dGMP + H2O => Phosphate + Deoxyguanosine in the cytosol. 2'-Deoxyguanosine 5'-monophosphate phosphohydrolase (EC 3.1.3.5), encoded by efal:FH779_03465 or efal:FH779_13570.
- ATP + H+ + dGMP <=> ADP + dGDP in the cytosol. Dgmp Phosphotransferase (EC 2.7.4.12, 2.7.4.8), encoded by efal:FH779_12810.
- GDP + trdrd <=> dGDP + H2O + trdox in the cytosol. 2'-Deoxyguanosine 5'-diphosphate:oxidized-thioredoxin (EC 1.17.4.1), encoded by efal:FH779_04520 or efal:FH779_04515.
- H2O + H+ + Adenine <=> NH3 + HYXN in the cytosol. Adenine aminohydrolase (EC 3.5.4.2), encoded by acin:CBP34_04590.
- HYXN + Ribose 1-phosphate => Inosine + Phosphate in the cytosol. Inosine:Phosphate Alpha-D-Ribosyltransferase (EC 2.4.2.1, 2.4.2.15), encoded by efal:FH779_10760.
- H2O + IMP <=> Phosphate + Inosine in the cytosol. 5'-AMP nucleotidase (EC 3.1.3.5, 3.1.3.99), encoded by efal:FH779_03465 or efal:FH779_13570.
- HYXN + deoxyribose-1-phosphate => Deoxyinosine + Phosphate in the cytosol. Deoxyinosine:orthophosphate ribosyltransferase (EC 2.4.2.1, 2.4.2.4), encoded by efal:FH779_10760.
- PRPP + HYXN => PPi + H+ + IMP in the cytosol. Hypoxanthine Phosphoribosyltransferase (EC 2.4.2.8), encoded by este:HNV03_08735.
- IMP + H2O + NAD <=> XMP + NADH + H+ in the cytosol. IMP dehydrogenase (EC 1.1.1.205), encoded by mig:Metig_1011 or efal:FH779_13175.
- H2O + XMP => Phosphate + Xanthosine in the cytosol. Xanthosine 5'-Phosphate Phosphohydrolase (EC 3.1.3.5), encoded by efal:FH779_03465 or efal:FH779_13570.
- ATP + NH3 + XMP => PPi + AMP + 3 H+ + GMP in the cytosol. Gmp Synthetase (EC 6.3.4.1, 6.3.5.2), encoded by efal:FH779_04280.
- H2O + ATP + L-Glutamine + XMP => PPi + AMP + L-Glutamate + 3 H+ + GMP in the cytosol. GMP synthase (EC 6.3.5.2), encoded by efal:FH779_04280.
- GTP + L-Aspartate + IMP => Adenylosuccinate + Phosphate + GDP + 2 H+ in the cytosol. ADENYLOSUCCINATE-SYNTHASE-RXN (EC 6.3.4.4), encoded by efal:FH779_04995.
- Adenylosuccinate <=> AMP + Fumarate in the cytosol. 6-N-(1,2-dicarboxyethyl)AMP AMP-lyase (EC 4.3.2.2), encoded by efal:FH779_04985.
- SAICAR <=> Fumarate + AICAR in the cytosol. 6-N-(1,2-Dicarboxyethyl)Amp Amp-Lyase (EC 4.3.2.2), encoded by efal:FH779_04985.
- AICAR + 10-Formyltetrahydrofolate <=> FAICAR + Tetrahydrofolate in the cytosol. 10-Formyltetrahydrofolate:5'-phosphoribosyl-5-amino-4- (EC 2.1.2.3), encoded by efal:FH779_11980.
- 10-Formyltetrahydrofolate + GAR <=> H+ + Tetrahydrofolate + N-Formyl-GAR in the cytosol. Phosphoribosylglycinamide Formyltransferase (EC 2.1.2.2), encoded by efal:FH779_11985 or efal:FH779_10995.
- N-Formyl-GAR + H2O + ATP + L-Glutamine => ADP + Phosphate + L-Glutamate + H+ + 5'-Phosphoribosylformylglycinamidine in the cytosol. Phosphoribosylformylglycinamidine Synthase (EC 6.3.5.3), encoded by efal:FH779_12050.
- 5'-Phosphoribosylformylglycinamidine + ATP <=> AIR + ADP + Phosphate + H+ in the cytosol. Phosphoribosylformylglycinamidine Cyclo-Ligase (EC 6.3.3.1), encoded by efal:FH779_12035.
- ATP + H2CO3 + AIR => 5-phosphoribosyl-5-carboxyaminoimidazole + ADP + Phosphate + 2 H+ in the cytosol. 5-Amino-1-(5-Phospho-D-Ribosyl)Imidazole:Carbon-Dioxide Ligase (Adp-Forming) (EC 6.3.4.18), encoded by efal:FH779_16135.
- FAICAR => H2O + IMP in the cytosol. IMP 1,2-hydrolase (decyclizing) (EC 2.1.2.3, 3.5.4.10), encoded by efal:FH779_11980.
- PRPP + Adenine => PPi + AMP + H+ in the cytosol. ADENPRIBOSYLTRAN-RXN (EC 2.4.2.7, 2.4.2.8), encoded by syf:Synpcc7942_2454 or efal:FH779_04940 or este:HNV03_08735.
- XAN + Ribose 1-phosphate => Xanthosine + Phosphate in the cytosol. Xanthosine:Orthophosphate Ribosyltransferase (EC 2.4.2.-, 2.4.2.1), encoded by efal:FH779_10760.
- Guanine + Ribose 1-phosphate => Guanosine + Phosphate in the cytosol. Purine Nucleoside Phosphorylase (EC 2.4.2.1, 2.4.2.15), encoded by efal:FH779_10760.
- ATP + Adenosine => ADP + AMP + H+ in the cytosol. ADENOSINE-KINASE-RXN (EC 2.7.1.20, 2.7.1.74), encoded by efal:FH779_05210.
- H2O + ATP => ADP + Phosphate + H+ in the cytosol. 3.6.4.9-RXN (EC 3.6.1.15, 3.6.1.3, 3.6.1.5), encoded by plw:D5F53_32860 or mmet:MCMEM_1767 or nhl:Nhal_1696 or cbae:COR50_00485 or efal:FH779_09700 or saf:SULAZ_1426 or bon:A361_18275 or meb:Abm4_0129 or efal:FH779_08875 or efal:FH779_05655 or coh:EAV92_14570 or cpat:CLPA_c32320 or efal:FH779_15290 or pspo:PSPO_b1783.
- APS + PPi => Sulfate + ATP in the cytosol. Sulfate Adenylyltransferase (EC 2.7.7.4), encoded by tmo:TMO_0687 or age:AA314_06455 or efal:FH779_11860 or asz:ASN_3690 or dex:HWD60_19045 or noa:BKM31_10935 or thal:A1OE_1320 or efal:FH779_11865 or aol:S58_11700.
- ATP + APS <=> 3-phosphoadenylylsulfate + ADP + H+ in the cytosol. Adenylylsulfate Kinase (EC 2.7.1.25), encoded by tmo:TMO_0687 or age:AA314_06455 or asz:ASN_3690 or dex:HWD60_19045 or noa:BKM31_10935 or thal:A1OE_1320 or aol:S58_11700.
- PRPP + XAN => PPi + H+ + XMP in the cytosol. Xmp:Pyrophosphate Phosphoribosyltransferase (EC 2.4.2.22, 2.4.2.8), encoded by efal:FH779_04285 or este:HNV03_08735.
- PRPP + Guanine => PPi + H+ + GMP in the cytosol. Diphosphate 5-Phospho-Alpha-D-Ribosyltransferase (EC 2.4.2.22, 2.4.2.7, 2.4.2.8), encoded by efal:FH779_04285 or syf:Synpcc7942_2454 or efal:FH779_04940 or este:HNV03_08735.
- ATP + IDP <=> ADP + ITP in the cytosol. ATP:IDP phosphotransferase (EC 2.7.4.6), encoded by efal:FH779_01230.
- H2O + ITP => PPi + 2 H+ + IMP in the cytosol. Inosine 5'-triphosphate pyrophosphohydrolase (EC 3.6.1.-, 3.6.1.19, 3.6.1.8), encoded by efal:FH779_04755 or efal:FH779_12410.
- =>. ATP:ADP phosphatransferase, encoded by efal:FH779_01230. Closed in the default model.
- ATP + GDP <=> ADP + GTP in the cytosol. Gdp Phosphotransferase (EC 2.7.4.6), encoded by efal:FH779_01230.
- dIDP + ATP <=> dITP + ADP in the cytosol. Atp:Didp Phosphotransferase (EC 2.7.4.6), encoded by efal:FH779_01230.
- H2O + dITP => dIMP + PPi + 2 H+ in the cytosol. 2'-Deoxyinosine-5'-triphosphate pyrophosphohydrolase (EC 3.6.1.-, 3.6.1.19), encoded by efal:FH779_04755 or efal:FH779_12410.
- Ureidoglycolate <=> Glyoxalate + Urea in the cytosol. Ureidoglycolase (EC 4.3.2.3), encoded by aaa:Acav_1666.
- 5'-Phosphoribosyl-4-carboxy-5-aminoimidazole + ATP + L-Aspartate => SAICAR + ADP + Phosphate + 2 H+ in the cytosol. Phosphoribosylaminoimidazole-Succinocarboxamide Synthetase (EC 6.3.2.6), encoded by efal:FH779_12045.
- ATP + AMP + H+ <=> 2 ADP in the cytosol. Adenylokinase (EC 2.7.4.3), encoded by este:HNV03_08730.
- ApppA + H2O => ADP + AMP + H+ in the cytosol. Bis(5'-Adenosyl)-Triphosphatase (EC 3.6.1.29), encoded by kdi:Krodi_0287.
- H2O + L-Glutamine + PRPP => 5-Phosphoribosylamine + PPi + L-Glutamate + H+ in the cytosol. Glutamine Ribosylpyrophosphate 5-Phosphate Amidotransferase (EC 2.4.2.14), encoded by efal:FH779_12040.
- ATP + Glycine + 5-Phosphoribosylamine => ADP + Phosphate + H+ + GAR in the cytosol. Phosphoribosylglycinamide Synthetase (EC 6.3.4.13), encoded by efal:FH779_11970.
- Urate + NADH + O2 + H+ => 5-Hydroxyisourate + H2O + NAD in the cytosol. Urate,Nadh:Oxygen Oxidoreductase (5-Hydroxyisourate Forming) (EC 1.14.13.113), encoded by kgy:EHF36_08190 or bfd:NCTC4823_00228.
- H2O + 5-Hydroxyisourate <=> 5-Hydroxy-2-oxo-4-ureido-2,5-dihydro-1H-imidazole-5-carboxylate + H+ in the cytosol. Hydroxyisourate Hydrolase (EC 3.5.2.17), encoded by efal:FH779_06995.
- ATP + GTP <=> Guanosine 5'-triphosphate,3'-diphosphate + AMP + 2 H+ in the cytosol. Gtp Diphosphokinase (EC 2.7.6.5), encoded by efal:FH779_08720.
- H2O + Guanosine 5'-triphosphate,3'-diphosphate => Phosphate + H+ + Guanosine 3',5'-bis(diphosphate) in the cytosol. Guanosine-5'-Triphosphate,3'-Diphosphate Pyrophosphatase (EC 3.6.1.11, 3.6.1.40), encoded by efal:FH779_11310 or top:TOPB45_0837.
- Guanosine 3',5'-bis(diphosphate) + H2O => PPi + GDP in the cytosol. Guanosine-3',5'-bis(diphosphate) 3'-pyrophosphohydrolase (EC 3.1.7.2), encoded by efal:FH779_08720.
- ATP + APS => Sulfate + H+ + AppppA in the cytosol. APS:ATP adenylyltransferase (EC 2.7.7.53), encoded by apb:SAR116_1362.
- AppppA + H2O <=> ATP + AMP + H+ in the cytosol. P1,P4-Bis(5'-Adenosyl)-Tetraphosphate Adenylohydrolase (EC 3.6.1.17, 3.6.1.61), encoded by mtai:Mtai_v1c13500.
- ATP + ADP => Phosphate + H+ + AppppA in the cytosol. ADP:ATP adenylyltransferase (EC 2.7.7.53), encoded by apb:SAR116_1362.
- XTP + H2O => PPi + 2 H+ + XMP in the cytosol. XTP pyrophosphohydrolase (EC 3.6.1.-, 3.6.1.19, 3.6.1.66), encoded by efal:FH779_04755 or efal:FH779_12410.
- H2O + GTP => PPi + 2 H+ + GMP in the cytosol. GTP diphosphohydrolase (diphosphate-forming) (EC 3.6.1.19, 3.6.1.8), encoded by efal:FH779_04755 or efal:FH779_12410.
- 5-Amino-4-imidazolecarboxyamide + PRPP => AICAR + PPi + H+ in the cytosol. 1-(5'-Phosphoribosyl)-5-Amino-4-Imidazolecarboxamide:Pyrophosphate Phosphoribosyltransferase (EC 2.4.2.7), encoded by syf:Synpcc7942_2454 or efal:FH779_04940.
- 5'-Phosphoribosyl-4-carboxy-5-aminoimidazole => H+ + 5-phosphoribosyl-5-carboxyaminoimidazole in the cytosol. 5-carboxyamino-1-(5-phospho-D-ribosyl)imidazole carboxymutase (EC 5.4.99.18), encoded by efal:FH779_16140.

Genes: efal:FH779_10760, len:LEP3755_10520, aalg:AREALGSMS7_02191, oac:Oscil6304_5106, emx:FKV68_21460, oac:Oscil6304_3947, cyc:PCC7424_5004, camu:CA2015_3809, blq:L21SP5_01909, ter:Tery_3412, sulr:B649_05835, seon:BWZ22_11605, lvn:BWR22_08240, dfe:Dfer_0962, lfs:HFV01_24045, scn:Solca_2394, arp:NIES39_E02730, fib:A6C57_02985, lep:Lepto7376_2715, efal:FH779_12035, efal:FH779_12050, mig:Metig_1011, efal:FH779_13175, efal:FH779_03465, efal:FH779_13570, plw:D5F53_32860, mmet:MCMEM_1767, nhl:Nhal_1696, cbae:COR50_00485, efal:FH779_09700, saf:SULAZ_1426, bon:A361_18275, meb:Abm4_0129, efal:FH779_08875, efal:FH779_05655, coh:EAV92_14570, cpat:CLPA_c32320, efal:FH779_15290, pspo:PSPO_b1783, fsy:FsymDg_3445, ccoh:SAMEA4530647_0482, cpi:Cpin_4352, lcp:LC55x_3264, hti:HTIA_1441, tmo:TMO_0687, age:AA314_06455, efal:FH779_11860, asz:ASN_3690, dex:HWD60_19045, noa:BKM31_10935, thal:A1OE_1320, efal:FH779_11865, aol:S58_11700, efal:FH779_04520, efal:FH779_04515, efal:FH779_04285, este:HNV03_08735, syf:Synpcc7942_2454, efal:FH779_04940, efal:FH779_01230, aaa:Acav_1666, efal:FH779_12810, efal:FH779_12045, este:HNV03_08730, efal:FH779_11980, kdi:Krodi_0287, efal:FH779_12040, mtai:Mtai_v1c13500, acin:CBP34_04590, efal:FH779_11985, efal:FH779_10995, kgy:EHF36_08190, bfd:NCTC4823_00228, efal:FH779_17280, efal:FH779_08720, pye:A6J80_15730, efal:FH779_12860, efal:FH779_11970, apb:SAR116_1362, efal:FH779_04995, efal:FH779_04755, efal:FH779_12410, efal:FH779_11310, top:TOPB45_0837, efal:FH779_06995, efal:FH779_05210, efal:FH779_04985, efal:FH779_04280, efal:FH779_16135, efal:FH779_16140